Amino acid metabolism > degradation > lysine > D-2-hydroxyglutarate synthase
Triticum turgidum, MapMan bin assignment (PLAZA 5.0)

Identifier: 4.2.4.3
Parent bin: Amino acid metabolism > degradation > lysine

Genes assigned to this bin (2):
- TRITD1Av1G089780
- TRITD1Bv1G093280
